Glycolysis in Ignavigranum ruoffiae CPL 242382-20

Genome GCF_023195815.2 (Bacilli); 10 of 18 orthologous groups present.

- Pgi, Glucose-6-phosphate isomerase (COG0166; EC 5.3.1.9): M0R79_RS03455 (WP_248416408.1, 449 aa)
  alpha-D-glucose 6-phosphate = beta-D-fructose 6-phosphate
- PfkA, 6-phosphofructokinase, ATP- or PPi-dependent (COG0205; EC 2.7.1.11;EC 2.7.1.90): M0R79_RS04255 (WP_092570021.1, 324 aa)
  beta-D-fructose 6-phosphate + ATP = beta-D-fructose 1,6-bisphosphate + ADP + H(+); beta-D-fructose 6-phosphate + diphosphate = beta-D-fructose 1,6-bisphosphate + phosphate + H(+)
- RbsK, 6-phosphofructokinase, ribokinase family (COG0524; EC 2.7.1.11): M0R79_RS00175 (WP_248416934.1, 367 aa), M0R79_RS01910 (WP_248416646.1, 299 aa)
  beta-D-fructose 6-phosphate + ATP = beta-D-fructose 1,6-bisphosphate + ADP + H(+)
- Fba, Fructose bisphosphate aldolase, class II (COG0191; EC 4.1.2.13): M0R79_RS02040 (WP_248416623.1, 285 aa), M0R79_RS08525 (WP_248417062.1, 285 aa)
  beta-D-fructose 1,6-bisphosphate = D-glyceraldehyde 3-phosphate + dihydroxyacetone phosphate
- TpiA, Triosephosphate isomerase (COG0149; EC 5.3.1.1): M0R79_RS02045 (WP_248416622.1, 237 aa), M0R79_RS03000 (WP_092572536.1, 252 aa)
  D-glyceraldehyde 3-phosphate = dihydroxyacetone phosphate
- GapA, Glyceraldehyde-3-phosphate dehydrogenase (COG0057; EC 1.2.1.12): M0R79_RS02980 (WP_248416497.1, 335 aa), M0R79_RS02990 (WP_092572540.1, 332 aa)
  D-glyceraldehyde 3-phosphate + phosphate + NAD(+) = (2R)-3-phospho-glyceroyl phosphate + NADH + H(+)
- Pgk, 3-phosphoglycerate kinase (COG0126; EC 2.7.2.3): M0R79_RS02995 (WP_248416495.1, 397 aa)
  (2R)-3-phosphoglycerate + ATP = (2R)-3-phospho-glyceroyl phosphate + ADP
- GpmI, Phosphoglycerate mutase, BPG-independent (COG0696; EC 5.4.2.12): M0R79_RS03005 (WP_248416494.1, 509 aa)
  (2R)-2-phosphoglycerate = (2R)-3-phosphoglycerate
- Eno, Enolase (COG0148; EC 4.2.1.11): M0R79_RS03010 (WP_248416493.1, 432 aa)
  (2R)-2-phosphoglycerate = phosphoenolpyruvate + H2O
- PykF, Pyruvate kinase (COG0469; EC 2.7.1.40): M0R79_RS04260 (WP_248416278.1, 587 aa), M0R79_RS04460 (WP_248416207.1, 499 aa)
  pyruvate + ATP = phosphoenolpyruvate + ADP + H(+)
Not found in this genome: Glk (COG0837), Hxk (COG5026), OxdD (COG2140), Pfk2 (COG4809), Fba1 (COG3588), FbaB (COG1830), GpmA (COG0588), ApgM (COG3635)
